Pyruvate fermentation to lactate in Apilactobacillus ozensis DSM 23829 = JCM 17196

Class: Fermentation. Proteins placed by automatic annotation (unreviewed entries).

Sub-pathway: (S)-lactate from pyruvate
Step 1 of 1: L-lactate dehydrogenase (EC 1.1.1.27). Genes: ldh (FD06_GL001205, A0A0R2AZ26)
  (S)-lactate + NAD(+) = pyruvate + NADH + H(+) [RHEA:23444]
